Pyrimidine metabolism - Ancylobacter polymorphus
KEGG pathway apol00240
Organism: Ancylobacter polymorphus (Prokaryotes > Bacteria > Alphaproteobacteria > Ancylobacter)
Derived from the reference map by orthology, which does not show that the pathway is active here.
Class: Metabolism > Nucleotide metabolism

## Pyrimidine ribonucleotide biosynthesis, UMP => UDP/UTP,CDP/CTP (module M00052, complete in this genome)
Step 1: UMP <=> UDP. ATP + UMP <=> ADP + UDP (R00158, EC 2.7.4.22). Catalysed by uridylate kinase: pyrH (K9D25_14980).
Step 2: UDP <=> UTP. ATP + UDP <=> ADP + UTP (R00156, EC 2.7.4.6). Catalysed by nucleoside-diphosphate kinase: ndk (K9D25_18730).
Step 3: UTP => CTP. ATP + UTP + Ammonia <=> ADP + Orthophosphate + CTP (R00571, EC 6.3.4.2). Catalysed by CTP synthase: K9D25_15110. Alternatively: ATP + UTP + L-Glutamine + H2O <=> ADP + Orthophosphate + CTP + L-Glutamate (R00573, EC 6.3.4.2). Catalysed by CTP synthase: K9D25_15110.
Step 4: CTP <=> CDP. ATP + CDP <=> ADP + CTP (R00570, EC 2.7.4.6). Catalysed by nucleoside-diphosphate kinase: ndk.

## De novo pyrimidine biosynthesis, glutamine (+ PRPP) => UMP (module M00051, partly present)
Step 1: L-Glutamine => Carbamoyl phosphate. 2 ATP + L-Glutamine + HCO3- + H2O <=> 2 ADP + Orthophosphate + L-Glutamate + Carbamoyl phosphate (R00575, EC 6.3.5.5). Catalysed by carbamoyl-phosphate synthase large subunit: carB (K9D25_13135); carbamoyl-phosphate synthase small subunit: carA (K9D25_13155).
Step 2: Carbamoyl phosphate => N-Carbamoyl-L-aspartate. Carbamoyl phosphate + L-Aspartate <=> Orthophosphate + N-Carbamoyl-L-aspartate (R01397, EC 2.1.3.2). Catalysed by aspartate carbamoyltransferase catalytic subunit: K9D25_17310.
Step 3: N-Carbamoyl-L-aspartate <=> (S)-Dihydroorotate. (S)-Dihydroorotate + H2O <=> N-Carbamoyl-L-aspartate (R01993, EC 3.5.2.3). Catalysed by dihydroorotase: K9D25_05430, K9D25_17315.
Step 4: (S)-Dihydroorotate <=> Orotate. (S)-Dihydroorotate + Quinone <=> Orotate + Hydroquinone (R01868, EC 1.3.5.2). Catalysed by dihydroorotate dehydrogenase: K9D25_02575.
Step 5: Orotate + 5-Phospho-alpha-D-ribose 1-diphosphate <=> Orotidine 5'-phosphate. Orotidine 5'-phosphate + Diphosphate <=> Orotate + 5-Phospho-alpha-D-ribose 1-diphosphate (R01870, EC 2.4.2.10). Catalysed by orotate phosphoribosyltransferase: pyrE (K9D25_16495).
Step 6: Orotidine 5'-phosphate => UMP. Orotidine 5'-phosphate <=> UMP + CO2 (R00965, EC 4.1.1.23). Catalysed by orotidine-5'-phosphate decarboxylase: pyrF (K9D25_04740).

## Pyrimidine deoxyribonucleotide biosynthesis, UDP => dTTP (module M00938, partly present)
Step 1: UDP => dUDP. dUDP + Thioredoxin disulfide + H2O <=> Thioredoxin + UDP (R02018, EC 1.17.4.1). Catalysed by ribonucleoside-diphosphate reductase alpha chain: K9D25_18300.
Step 2: dUDP <=> dUTP. ATP + dUDP <=> ADP + dUTP (R02331, EC 2.7.4.6). Catalysed by nucleoside-diphosphate kinase: ndk.
Step 3: dUTP => dUMP. dUTP + H2O <=> dUMP + Diphosphate (R02100, EC 3.6.1.23). Catalysed by dUTP diphosphatase: dut (K9D25_11455).
Step 4: dUMP => dTMP. dUMP + 5,10-Methylenetetrahydrofolate <=> Dihydrofolate + dTMP (R02101, EC 2.1.1.45). Catalysed by thymidylate synthase: K9D25_09450.
Step 5: dTMP => dTDP. ATP + dTMP <=> ADP + dTDP (R02094, EC 2.7.4.9). Catalysed by dTMP kinase: tmk (K9D25_15315).
Step 6: dTDP <=> dTTP. ATP + dTDP <=> ADP + dTTP (R02093, EC 2.7.4.6). Catalysed by nucleoside-diphosphate kinase: ndk.

## Pyrimidine degradation, uracil => beta-alanine, thymine => 3-aminoisobutanoate (module M00046, partly present)
Step 1: Uracil <=> 5,6-Dihydrouracil. Reaction R00978 or R00977. No gene is listed for this step.
Step 2: 5,6-Dihydrouracil <=> 3-Ureidopropionate. 5,6-Dihydrouracil + H2O <=> 3-Ureidopropionate (R02269, EC 3.5.2.2). Catalysed by dihydropyrimidinase: hydA (K9D25_19680).
Step 3: 3-Ureidopropionate => beta-Alanine. 3-Ureidopropionate + H2O <=> beta-Alanine + CO2 + Ammonia (R00905, EC 3.5.1.6). Catalysed by beta-ureidopropionase / N-carbamoyl-L-amino-acid hydrolase: K9D25_06720, K9D25_21265.
Step 4: New starting compound: Thymine <=> (R)-5,6-Dihydrothymine. Reaction R01415 or R11026. No gene is listed for this step.
Step 5: (R)-5,6-Dihydrothymine <=> (R)-3-Ureidoisobutyrate. (R)-5,6-Dihydrothymine + H2O <=> (R)-3-Ureidoisobutyrate (R03055, EC 3.5.2.2). Catalysed by dihydropyrimidinase: hydA.
Step 6: (R)-3-Ureidoisobutyrate => (R)-3-Amino-2-methylpropanoate. (R)-3-Ureidoisobutyrate + H2O <=> (R)-3-Amino-2-methylpropanoate + CO2 + Ammonia (R04666, EC 3.5.1.6). Catalysed by beta-ureidopropionase / N-carbamoyl-L-amino-acid hydrolase: K9D25_06720, K9D25_21265.

## Deoxyribonucleotide biosynthesis, ADP/GDP/CDP/UDP => dATP/dGTP/dCTP/dUTP (module M00053, partly present)
Step 1: ADP => dADP. dADP + Thioredoxin disulfide + H2O <=> Thioredoxin + ADP (R02017, EC 1.17.4.1). Catalysed by ribonucleoside-diphosphate reductase alpha chain: K9D25_18300.
Step 2: dADP => dATP. ATP + dADP <=> ADP + dATP (R01137, EC 2.7.4.6). Catalysed by nucleoside-diphosphate kinase: ndk.
Step 3: New starting compound: GDP => dGDP. dGDP + Thioredoxin disulfide + H2O <=> GDP + Thioredoxin (R02019, EC 1.17.4.1). Catalysed by ribonucleoside-diphosphate reductase alpha chain: K9D25_18300.
Step 4: dGDP => dGTP. ATP + dGDP <=> ADP + dGTP (R01857, EC 2.7.4.6). Catalysed by nucleoside-diphosphate kinase: ndk.
Step 5: New starting compound: CDP => dCDP. dCDP + Thioredoxin disulfide + H2O <=> Thioredoxin + CDP (R02024, EC 1.17.4.1). Catalysed by ribonucleoside-diphosphate reductase alpha chain: K9D25_18300.
Step 6: dCDP <=> dCTP. ATP + dCDP <=> ADP + dCTP (R02326, EC 2.7.4.6). Catalysed by nucleoside-diphosphate kinase: ndk.
Step 7: New starting compound: UDP => dUDP. Reaction R02018 (K9D25_18300), as in step 1 of module M00938.
Step 8: dUDP <=> dUTP. Reaction R02331 (ndk), as in step 2 of module M00938.

## Further reactions
- Uracil => (Z)-3-Ureidoacrylate peracid. Uracil + Reduced FMN + Oxygen <=> (Z)-3-Ureidoacrylate peracid + FMN (R09936, EC 1.14.99.46). Catalysed by flavin reductase: K9D25_07695, K9D25_22565.
- 3-Oxopropanoate => 3-Hydroxypropanoate. 3-Hydroxypropanoate + NADP+ <=> 3-Oxopropanoate + NADPH + H+ (R09289, EC 1.1.1.-). Catalysed by 3-hydroxy acid dehydrogenase / malonic semialdehyde reductase: K9D25_19335.
- Uracil => UMP. UMP + Diphosphate <=> Uracil + 5-Phospho-alpha-D-ribose 1-diphosphate (R00966, EC 2.4.2.9). Catalysed by uracil phosphoribosyltransferase: upp (K9D25_02415).
- UMP => Uridine. UMP + H2O <=> Uridine + Orthophosphate (R00963, EC 3.1.3.5). Catalysed by 5'/3'-nucleotidase: surE (K9D25_14770).
- dUMP => dUDP. ATP + dUMP <=> ADP + dUDP (R02098, EC 2.7.4.9). Catalysed by dTMP kinase: tmk.
- dUMP => Deoxyuridine. dUMP + H2O <=> Deoxyuridine + Orthophosphate (R02102, EC 3.1.3.5, 3.1.3.89). Catalysed by 5'/3'-nucleotidase: surE; 5'-nucleotidase: K9D25_05065.
- dTMP => Thymidine. dTMP + H2O <=> Thymidine + Orthophosphate (R01569, EC 3.1.3.5, 3.1.3.89). Catalysed by 5'/3'-nucleotidase: surE; 5'-nucleotidase: K9D25_05065.
- dTTP => dTMP. dTTP + H2O <=> dTMP + Diphosphate (R11323, EC 3.6.1.9, 3.6.1.-). Catalysed by nucleoside triphosphate diphosphatase: mazG (K9D25_15290); nucleoside triphosphate pyrophosphatase: K9D25_02140, K9D25_05830.
- UTP => UMP. UTP + H2O <=> UMP + Diphosphate (R00662, EC 3.6.1.9, 3.6.1.-). Catalysed by nucleoside triphosphate diphosphatase: mazG; nucleoside triphosphate pyrophosphatase: K9D25_02140, K9D25_05830.
- CTP => CMP. CTP + H2O <=> CMP + Diphosphate (R00515, EC 3.6.1.9, 3.6.1.-). Catalysed by nucleoside triphosphate diphosphatase: mazG; nucleoside triphosphate pyrophosphatase: K9D25_02140, K9D25_05830.
- Cytosine => Uracil. Cytosine + H2O <=> Uracil + Ammonia (R00974, EC 3.5.4.1). Catalysed by cytosine/creatinine deaminase: K9D25_10420, K9D25_13370.
- CMP => Cytidine. CMP + H2O <=> Cytidine + Orthophosphate (R00511, EC 3.1.3.5). Catalysed by 5'/3'-nucleotidase: surE.
- CMP <=> CDP. ATP + CMP <=> ADP + CDP (R00512, EC 2.7.4.25). Catalysed by CMP/dCMP kinase: cmk (K9D25_05570).
- dCMP => dUMP. dCMP + H2O <=> dUMP + Ammonia (R01663, EC 3.5.4.12). Catalysed by dCMP deaminase: K9D25_02760.
- dCMP => Deoxycytidine. dCMP + H2O <=> Deoxycytidine + Orthophosphate (R01664, EC 3.1.3.5, 3.1.3.89). Catalysed by 5'/3'-nucleotidase: surE; 5'-nucleotidase: K9D25_05065.
- dCMP <=> dCDP. ATP + dCMP <=> ADP + dCDP (R01665, EC 2.7.4.25). Catalysed by CMP/dCMP kinase: cmk.
- 2'-Deoxy-5-hydroxymethylcytidine-5'-diphosphate => 2'-Deoxy-5-hydroxymethylcytidine-5'-triphosphate. 2'-Deoxy-5-hydroxymethylcytidine-5'-diphosphate + ATP <=> 2'-Deoxy-5-hydroxymethylcytidine-5'-triphosphate + ADP (R00139, EC 2.7.4.6). Catalysed by nucleoside-diphosphate kinase: ndk.
- dCTP => dUTP. dCTP + H2O <=> dUTP + Ammonia (R02325, EC 3.5.4.13). Catalysed by dCTP deaminase: K9D25_02685, dcd (K9D25_20545).
- 5-Methylcytosine => Thymine. 5-Methylcytosine + H2O <=> Thymine + Ammonia (R01411, EC 3.5.4.1). Catalysed by cytosine/creatinine deaminase: K9D25_10420, K9D25_13370.
- 2',3'-Cyclic UMP => 3'-UMP. 2',3'-Cyclic UMP + H2O <=> 3'-UMP (R03538, EC 3.1.4.16). Catalysed by 2',3'-cyclic-nucleotide 2'-phosphodiesterase: K9D25_09665.
- 3'-UMP => Uridine. 3'-UMP + H2O <=> Uridine + Orthophosphate (R01877, EC 3.1.3.6). Catalysed by 5'/3'-nucleotidase: surE.
- 2',3'-Cyclic CMP => 3'-CMP. 2',3'-Cyclic CMP + H2O <=> 3'-CMP (R03929, EC 3.1.4.16). Catalysed by 2',3'-cyclic-nucleotide 2'-phosphodiesterase: K9D25_09665.
- 3'-CMP => Cytidine. 3'-CMP + H2O <=> Cytidine + Orthophosphate (R02370, EC 3.1.3.6). Catalysed by 5'/3'-nucleotidase: surE.

## Modules complete in this genome
- Pyrimidine ribonucleotide biosynthesis, UMP => UDP/UTP,CDP/CTP (M00052)
